One subsystem of AGORA2 Cutibacterium acnes PA 12 1 R1, a genome-scale metabolic model of Cutibacterium acnes PA 12 1 R1, version 2.01: 8 reactions and 9 genes.

- D-Glutamate <=> L-glutamate in the cytosol. glutamate racemase (EC 5.1.1.3), encoded by Cutibacterium_acnes_PA_12_1_R1__.RAST.CDS.1702.
- ATP + L-glutamate + Ammonium => ADP + L-glutamine + H+ + phosphate in the cytosol. Glutamine Synthetase (EC 6.3.1.2), encoded by Cutibacterium_acnes_PA_12_1_R1__.RAST.CDS.706 or Cutibacterium_acnes_PA_12_1_R1__.RAST.CDS.712.
- L-glutamine + H2O => L-glutamate + Ammonium in the cytosol. glutaminase (EC 1.4.1.13, 1.4.7.1, 3.5.1.2, 3.5.1.38, 4.3.3.6, 6.3.4.2, 6.3.5.2, 6.3.5.4, 6.3.5.5), encoded by Cutibacterium_acnes_PA_12_1_R1__.RAST.CDS.2306.
- L-glutamate + H2O + NAD+ => 2-Oxoglutarate + H+ + NADH + Ammonium in the cytosol. glutamate dehydrogenase (NAD) (EC 1.4.1.4), encoded by Cutibacterium_acnes_PA_12_1_R1__.RAST.CDS.1382.
- L-glutamate + H2O + NADP+ <=> 2-Oxoglutarate + H+ + NADPH + Ammonium in the cytosol. glutamate dehydrogenase (NADP) (EC 1.4.1.4), encoded by Cutibacterium_acnes_PA_12_1_R1__.RAST.CDS.1587.
- 2 L-glutamate + NADP+ <=> 2-Oxoglutarate + L-glutamine + H+ + NADPH in the cytosol. L-Glutamate:NADP+ oxidoreductase (transaminating) (EC 1.4.1.13), encoded by Cutibacterium_acnes_PA_12_1_R1__.RAST.CDS.1174 and Cutibacterium_acnes_PA_12_1_R1__.RAST.CDS.1175.
- 1-Pyrroline-5-carboxylate + 2 H2O + NAD+ => L-glutamate + H+ + NADH in the cytosol. 1-pyrroline-5-carboxylate dehydrogenase (EC 1.5.1.12), encoded by Cutibacterium_acnes_PA_12_1_R1__.RAST.CDS.658.
- L-Glutamate 5-semialdehyde + H2O + NAD+ => L-glutamate + 2 H+ + NADH in the cytosol. 1-pyrroline-5-carboxylate dehydrogenase (EC 1.5.1.12), encoded by Cutibacterium_acnes_PA_12_1_R1__.RAST.CDS.658.

Subsystem: Glutamate metabolism